Glycine biosynthesis in Phyllobacterium brassicacearum

Class: Amino-acid biosynthesis. Proteins placed by automatic annotation (unreviewed entries).

Sub-pathway: glycine from L-serine
Step 1 of 1: glycine hydroxymethyltransferase (EC 2.1.2.1). Genes: glyA (CU102_17010, A0A2P7BN76)
  (6R)-5,10-methylene-5,6,7,8-tetrahydrofolate + glycine + H2O = (6S)-5,6,7,8-tetrahydrofolate + L-serine [RHEA:15481]
